A KEGG organism pathway
Organism: Niveibacterium microcysteis (Prokaryotes > Bacteria > Betaproteobacteria > Niveibacterium)
Projected from a reference pathway through KEGG orthologs, so not all of it need apply to this organism.

Reaction sequence 1:
1. Palmitoyl-CoA => trans-Hexadec-2-enoyl-CoA. Palmitoyl-CoA + FAD <=> trans-Hexadec-2-enoyl-CoA + FADH2 (R01279, EC 1.3.8.8, 1.3.99.-). Catalysed by long-chain-acyl-CoA dehydrogenase: JY500_09490; acyl-CoA dehydrogenase: JY500_16975.
2. trans-Hexadec-2-enoyl-CoA <=> (S)-3-Hydroxyhexadecanoyl-CoA. (S)-3-Hydroxyhexadecanoyl-CoA <=> trans-Hexadec-2-enoyl-CoA + H2O (R04738, EC 4.2.1.17). Catalysed by enoyl-CoA hydratase: JY500_04430; 3-hydroxyacyl-CoA dehydrogenase / enoyl-CoA hydratase / 3-hydroxybutyryl-CoA epimerase: JY500_09475, JY500_16960.
3. (S)-3-Hydroxyhexadecanoyl-CoA <=> 3-Oxopalmitoyl-CoA. (S)-3-Hydroxyhexadecanoyl-CoA + NAD+ <=> 3-Oxopalmitoyl-CoA + NADH + H+ (R04737, EC 1.1.1.35). Catalysed by 3-hydroxyacyl-CoA dehydrogenase / enoyl-CoA hydratase / 3-hydroxybutyryl-CoA epimerase: JY500_09475, JY500_16960; 3-hydroxyacyl-CoA dehydrogenase: JY500_16945.
4. 3-Oxopalmitoyl-CoA <=> Tetradecanoyl-CoA + Acetyl-CoA. Tetradecanoyl-CoA + Acetyl-CoA <=> CoA + 3-Oxopalmitoyl-CoA (R03991, EC 2.3.1.16). Catalysed by acetyl-CoA acyltransferase: JY500_16940.
5. Tetradecanoyl-CoA => trans-Tetradec-2-enoyl-CoA. Tetradecanoyl-CoA + FAD <=> trans-Tetradec-2-enoyl-CoA + FADH2 (R03990, EC 1.3.8.8, 1.3.99.-). Catalysed by long-chain-acyl-CoA dehydrogenase: JY500_09490; acyl-CoA dehydrogenase: JY500_16975.
6. trans-Tetradec-2-enoyl-CoA <=> (S)-3-Hydroxytetradecanoyl-CoA. (S)-3-Hydroxytetradecanoyl-CoA <=> trans-Tetradec-2-enoyl-CoA + H2O (R04740, EC 4.2.1.17). Catalysed by enoyl-CoA hydratase: JY500_04430; 3-hydroxyacyl-CoA dehydrogenase / enoyl-CoA hydratase / 3-hydroxybutyryl-CoA epimerase: JY500_09475, JY500_16960.
7. (S)-3-Hydroxytetradecanoyl-CoA <=> 3-Oxotetradecanoyl-CoA. (S)-3-Hydroxytetradecanoyl-CoA + NAD+ <=> 3-Oxotetradecanoyl-CoA + NADH (R04739, EC 1.1.1.35). Catalysed by 3-hydroxyacyl-CoA dehydrogenase / enoyl-CoA hydratase / 3-hydroxybutyryl-CoA epimerase: JY500_09475, JY500_16960; 3-hydroxyacyl-CoA dehydrogenase: JY500_16945.
8. 3-Oxotetradecanoyl-CoA <=> Lauroyl-CoA + Acetyl-CoA. Lauroyl-CoA + Acetyl-CoA <=> CoA + 3-Oxotetradecanoyl-CoA (R03858, EC 2.3.1.16). Catalysed by acetyl-CoA acyltransferase: JY500_16940.
9. Lauroyl-CoA => 2-trans-Dodecenoyl-CoA. Lauroyl-CoA + FAD <=> 2-trans-Dodecenoyl-CoA + FADH2 (R03857, EC 1.3.8.8, 1.3.99.-). Catalysed by long-chain-acyl-CoA dehydrogenase: JY500_09490; acyl-CoA dehydrogenase: JY500_16975.
10. 2-trans-Dodecenoyl-CoA <=> (S)-3-Hydroxydodecanoyl-CoA. (S)-3-Hydroxydodecanoyl-CoA <=> 2-trans-Dodecenoyl-CoA + H2O (R04170, EC 4.2.1.17). Catalysed by enoyl-CoA hydratase: JY500_04430; 3-hydroxyacyl-CoA dehydrogenase / enoyl-CoA hydratase / 3-hydroxybutyryl-CoA epimerase: JY500_09475, JY500_16960.
11. (S)-3-Hydroxydodecanoyl-CoA <=> 3-Oxododecanoyl-CoA. (S)-3-Hydroxydodecanoyl-CoA + NAD+ <=> 3-Oxododecanoyl-CoA + NADH + H+ (R04741, EC 1.1.1.35). Catalysed by 3-hydroxyacyl-CoA dehydrogenase / enoyl-CoA hydratase / 3-hydroxybutyryl-CoA epimerase: JY500_09475, JY500_16960; 3-hydroxyacyl-CoA dehydrogenase: JY500_16945.
12. 3-Oxododecanoyl-CoA <=> Decanoyl-CoA + Acetyl-CoA. Decanoyl-CoA + Acetyl-CoA <=> CoA + 3-Oxododecanoyl-CoA (R04742, EC 2.3.1.16). Catalysed by acetyl-CoA acyltransferase: JY500_16940.
13. Decanoyl-CoA => trans-Dec-2-enoyl-CoA. Decanoyl-CoA + FAD <=> trans-Dec-2-enoyl-CoA + FADH2 (R04754, EC 1.3.8.8, 1.3.99.-). Catalysed by long-chain-acyl-CoA dehydrogenase: JY500_09490; acyl-CoA dehydrogenase: JY500_16975.
14. trans-Dec-2-enoyl-CoA <=> (S)-Hydroxydecanoyl-CoA. (S)-Hydroxydecanoyl-CoA <=> trans-Dec-2-enoyl-CoA + H2O (R04744, EC 4.2.1.17). Catalysed by enoyl-CoA hydratase: JY500_04430; 3-hydroxyacyl-CoA dehydrogenase / enoyl-CoA hydratase / 3-hydroxybutyryl-CoA epimerase: JY500_09475, JY500_16960.
15. (S)-Hydroxydecanoyl-CoA <=> 3-Oxodecanoyl-CoA. (S)-Hydroxydecanoyl-CoA + NAD+ <=> 3-Oxodecanoyl-CoA + NADH + H+ (R04743, EC 1.1.1.35). Catalysed by 3-hydroxyacyl-CoA dehydrogenase: JY500_16945.
16. 3-Oxodecanoyl-CoA <=> Octanoyl-CoA + Acetyl-CoA. Octanoyl-CoA + Acetyl-CoA <=> CoA + 3-Oxodecanoyl-CoA (R03778, EC 2.3.1.16). Catalysed by acetyl-CoA acyltransferase: JY500_16940.
17. Octanoyl-CoA => trans-Oct-2-enoyl-CoA. Octanoyl-CoA + FAD <=> trans-Oct-2-enoyl-CoA + FADH2 (R03777, EC 1.3.8.8, 1.3.99.-). Catalysed by long-chain-acyl-CoA dehydrogenase: JY500_09490; acyl-CoA dehydrogenase: JY500_16975.
18. trans-Oct-2-enoyl-CoA <=> (S)-3-Hydroxyoctanoyl-CoA. (S)-3-Hydroxyoctanoyl-CoA <=> trans-Oct-2-enoyl-CoA + H2O (R04746, EC 4.2.1.17). Catalysed by enoyl-CoA hydratase: JY500_04430; 3-hydroxyacyl-CoA dehydrogenase / enoyl-CoA hydratase / 3-hydroxybutyryl-CoA epimerase: JY500_09475, JY500_16960.
19. (S)-3-Hydroxyoctanoyl-CoA <=> 3-Oxooctanoyl-CoA. (S)-3-Hydroxyoctanoyl-CoA + NAD+ <=> 3-Oxooctanoyl-CoA + NADH + H+ (R04745, EC 1.1.1.35). Catalysed by 3-hydroxyacyl-CoA dehydrogenase / enoyl-CoA hydratase / 3-hydroxybutyryl-CoA epimerase: JY500_09475, JY500_16960; 3-hydroxyacyl-CoA dehydrogenase: JY500_16945.
20. 3-Oxooctanoyl-CoA <=> Hexanoyl-CoA + Acetyl-CoA. Hexanoyl-CoA + Acetyl-CoA <=> CoA + 3-Oxooctanoyl-CoA (R04747, EC 2.3.1.16). Catalysed by acetyl-CoA acyltransferase: JY500_16940.
21. Hexanoyl-CoA => trans-Hex-2-enoyl-CoA. Hexanoyl-CoA + FAD <=> trans-Hex-2-enoyl-CoA + FADH2 (R04751, EC 1.3.8.1, 1.3.8.8, 1.3.99.-). Catalysed by butyryl-CoA dehydrogenase: JY500_01355; long-chain-acyl-CoA dehydrogenase: JY500_09490; acyl-CoA dehydrogenase: JY500_16975.
22. trans-Hex-2-enoyl-CoA <=> (S)-Hydroxyhexanoyl-CoA. (S)-Hydroxyhexanoyl-CoA <=> trans-Hex-2-enoyl-CoA + H2O (R04749, EC 4.2.1.17). Catalysed by enoyl-CoA hydratase: JY500_04430; 3-hydroxyacyl-CoA dehydrogenase / enoyl-CoA hydratase / 3-hydroxybutyryl-CoA epimerase: JY500_09475, JY500_16960.
23. (S)-Hydroxyhexanoyl-CoA <=> 3-Oxohexanoyl-CoA. (S)-Hydroxyhexanoyl-CoA + NAD+ <=> 3-Oxohexanoyl-CoA + NADH + H+ (R04748, EC 1.1.1.35). Catalysed by 3-hydroxyacyl-CoA dehydrogenase / enoyl-CoA hydratase / 3-hydroxybutyryl-CoA epimerase: JY500_09475, JY500_16960; 3-hydroxyacyl-CoA dehydrogenase: JY500_16945.
24. 3-Oxohexanoyl-CoA <=> Butanoyl-CoA + Acetyl-CoA. Acetyl-CoA + Butanoyl-CoA <=> CoA + 3-Oxohexanoyl-CoA (R01177, EC 2.3.1.16, 2.3.1.9). Catalysed by acetyl-CoA C-acetyltransferase: JY500_01315, JY500_09470, JY500_13815, JY500_16000, JY500_16970; acetyl-CoA acyltransferase: JY500_16940.
25. Butanoyl-CoA => Crotonoyl-CoA. Butanoyl-CoA + FAD <=> FADH2 + Crotonoyl-CoA (R01175, EC 1.3.8.1, 1.3.99.-). Catalysed by butyryl-CoA dehydrogenase: JY500_01355; acyl-CoA dehydrogenase: JY500_16975.
26. Crotonoyl-CoA <=> (S)-3-Hydroxybutanoyl-CoA. (S)-3-Hydroxybutanoyl-CoA <=> Crotonoyl-CoA + H2O (R03026, EC 4.2.1.17). Catalysed by enoyl-CoA hydratase: JY500_04430; 3-hydroxyacyl-CoA dehydrogenase / enoyl-CoA hydratase / 3-hydroxybutyryl-CoA epimerase: JY500_09475, JY500_16960.
27. (S)-3-Hydroxybutanoyl-CoA <=> Acetoacetyl-CoA. (S)-3-Hydroxybutanoyl-CoA + NAD+ <=> Acetoacetyl-CoA + NADH + H+ (R01975, EC 1.1.1.35). Catalysed by 3-hydroxyacyl-CoA dehydrogenase / enoyl-CoA hydratase / 3-hydroxybutyryl-CoA epimerase: JY500_09475, JY500_16960; 3-hydroxyacyl-CoA dehydrogenase: JY500_16945.
28. Acetoacetyl-CoA <=> Acetyl-CoA. 2 Acetyl-CoA <=> CoA + Acetoacetyl-CoA (R00238, EC 2.3.1.16, 2.3.1.9). Catalysed by acetyl-CoA C-acetyltransferase: JY500_01315, JY500_09470, JY500_13815, JY500_16000, JY500_16970; acetyl-CoA acyltransferase: JY500_16940.

Further reactions:
- Hexadecanoic acid <=> Palmitoyl-CoA. ATP + Hexadecanoic acid + CoA <=> AMP + Palmitoyl-CoA + Diphosphate (R01280, EC 6.2.1.3). Catalysed by long-chain-fatty-acid---CoA ligase: JY500_13020, JY500_14485, JY500_21140.
- (S)-3-Hydroxybutanoyl-CoA <=> (R)-3-Hydroxybutanoyl-CoA (R03276, EC 5.1.2.3). Catalysed by 3-hydroxyacyl-CoA dehydrogenase / enoyl-CoA hydratase / 3-hydroxybutyryl-CoA epimerase: JY500_09475, JY500_16960.
- Glutaryl-CoA => Crotonoyl-CoA. Glutaryl-CoA + FAD <=> FADH2 + Crotonoyl-CoA + CO2 (R02487, EC 1.3.8.6). Catalysed by glutaryl-CoA dehydrogenase: JY500_05150.
- Primary alcohol <=> Aldehyde. Primary alcohol + NAD+ <=> Aldehyde + NADH + H+ (R00623, EC 1.1.1.1). Catalysed by acetaldehyde dehydrogenase / alcohol dehydrogenase: adhE (JY500_04975); alcohol dehydrogenase, propanol-preferring: JY500_13390.
- Fatty acid => omega-Hydroxy fatty acid. Fatty acid + Oxygen + 2 Reduced rubredoxin + 2 H+ <=> omega-Hydroxy fatty acid + 2 Oxidized rubredoxin + H2O (R01347, EC 1.14.15.3). Catalysed by alkane 1-monooxygenase: JY500_01625.
- Reduced rubredoxin + Alkane => Primary alcohol + Oxidized rubredoxin. Alkane + 2 Reduced rubredoxin + Oxygen + 2 H+ <=> 2 Oxidized rubredoxin + Primary alcohol + H2O (R02281, EC 1.14.15.3). Catalysed by alkane 1-monooxygenase: JY500_01625.

Name of this pathway: Fatty acid degradation - Niveibacterium microcysteis
KEGG pathway niv00071
Class: Metabolism > Lipid metabolism

Modules complete in this genome:
- beta-Oxidation, acyl-CoA synthesis (M00086)
- beta-Oxidation (M00087)
